# Cell cycle organisation > mitosis and meiosis > meiotic recombination > meiotic crossover > class I interference-sensitive crossover pathway > SHOC1-PTD heterodimer > endonuclease component SHOC1/ZIP2

Organism: Oryza alta
Source: MapMan bin assignment (PLAZA 5.0)

Genes assigned to this bin (2):
- GWHGAZTO019744
- GWHGAZTO071410

Identifier: 13.3.5.5.1.4.2
Parent bin: Cell cycle organisation > mitosis and meiosis > meiotic recombination > meiotic crossover > class I interference-sensitive crossover pathway > SHOC1-PTD heterodimer
